Transport, extracellular in Alicyclobacillus acidoterrestris ATCC 49025
Subsystem of EMBL GEMs Alicyclobacillus acidoterrestris ATCC 49025, a genome-scale metabolic model of Alicyclobacillus acidoterrestris ATCC 49025. It holds 46 reactions and 38 genes.
The model file names no subsystems; reactions are grouped by the subsystem or pathway that their identifiers have in BiGG, VMH, KEGG or MetaCyc, so a group may be only a fragment of its pathway.

1. 4 aminobutyrate reversible transport in via proton symport (ABUTt2r)
   4-Aminobutanoate [extracellular space] + H+ [extracellular space] <-> 4-Aminobutanoate [cytosol] + H+ [cytosol]
   Genes: WP_081654267.1

2. Acetoacetate transport via proton symport (ACACt2)
   Acetoacetate [extracellular space] + H+ [extracellular space] <-> Acetoacetate [cytosol] + H+ [cytosol]
   Genes: WP_031218818.1

3. Acetaldehyde reversible transport (ACALDt)
   Acetaldehyde [extracellular space] <-> Acetaldehyde [cytosol]
   Genes: none (spontaneous)

4. 2 oxoglutarate reversible transport via symport (AKGt2r)
   2-Oxoglutarate [extracellular space] + H+ [extracellular space] <-> 2-Oxoglutarate [cytosol] + H+ [cytosol]
   Genes: WP_021294920.1 or WP_051189435.1

5. L alanine reversible transport via proton symport (ALAt2r)
   L-Alanine [extracellular space] + H+ [extracellular space] <-> L-Alanine [cytosol] + H+ [cytosol]
   Genes: WP_081654267.1

6. L arganine reversible transport via proton symport (ARGt2r)
   L-Arginine [extracellular space] + H+ [extracellular space] -> L-Arginine [cytosol] + H+ [cytosol]
   Genes: WP_021295381.1 or WP_021295797.1 or WP_021296210.1 or (WP_021297519.1 and WP_081654098.1)

7. ARGtiDF (ARGt5r)
   L-Arginine [extracellular space] <-> L-Arginine [cytosol]
   Genes: WP_021297104.1

8. Butyrate transport via proton symport, reversible (BUTt2r)
   Butyrate (n-C4:0) [extracellular space] + H+ [extracellular space] <-> Butyrate (n-C4:0) [cytosol] + H+ [cytosol]
   Genes: WP_031218818.1

9. Benzoate transport (diffusion) (BZt)
   Benzoate [extracellular space] <-> Benzoate [cytosol]
   Genes: none (spontaneous)

10. Lysine/Cadaverine antiporter (CADVt)
   1,5-Diaminopentane [cytosol] + H+ [extracellular space] + L-Lysine [extracellular space] -> H+ [cytosol] + L-Lysine [cytosol] + 1,5-Diaminopentane [extracellular space]

11. LYStiDF (LYSt5r)
   L-Lysine [extracellular space] <-> L-Lysine [cytosol]
   Genes: WP_021297104.1

12. CO2 transporter via diffusion (CO2t)
   CO2 [extracellular space] <-> CO2 [cytosol]
   Genes: none (spontaneous)

13. Deoxyadenosine transport in via proton symport (DADNt2)
   Deoxyadenosine [extracellular space] + H+ [extracellular space] -> Deoxyadenosine [cytosol] + H+ [cytosol]
   Genes: WP_021296797.1

14. D lactate transport via proton symport (D_LACt2)
   H+ [extracellular space] + D-Lactate [extracellular space] <-> H+ [cytosol] + D-Lactate [cytosol]
   Genes: WP_081654269.1

15. Deoxyribose transport via ABC system (DRIBabc)
   ATP [cytosol] + H2O [cytosol] + Deoxyribose [extracellular space] -> ADP [cytosol] + H+ [cytosol] + Phosphate [cytosol] + Deoxyribose [cytosol]
   Genes: WP_021297063.1 and WP_021297065.1 and WP_021297066.1 and WP_081654132.1

16. Ethanolamine transport via diffusion  extracellular (ETHAt)
   Ethanolamine [extracellular space] <-> Ethanolamine [cytosol]

17. D-glucose transport in via proton symport (GLCt2)
   D-Glucose [extracellular space] + H+ [extracellular space] -> D-Glucose [cytosol] + H+ [cytosol]
   Genes: WP_051189402.1 or WP_081654268.1

18. Glyceraldehyde facilitated diffusion (GLYALDt)
   D-Glyceraldehyde [extracellular space] <-> D-Glyceraldehyde [cytosol]
   Genes: WP_021297986.1

19. Glycolate transport via proton symport, reversible (GLYCLTt2r)
   Glycolate [extracellular space] + H+ [extracellular space] <-> Glycolate [cytosol] + H+ [cytosol]

20. Glycerol transport via channel (GLYCt)
   Glycerol [cytosol] <-> Glycerol [extracellular space]
   Genes: WP_021297986.1

21. Glycine reversible transport via proton symport (GLYt2r)
   Glycine [extracellular space] + H+ [extracellular space] <-> Glycine [cytosol] + H+ [cytosol]
   Genes: WP_081654267.1

22. Guanosine transport in via proton symport (GSNt2)
   Guanosine [extracellular space] + H+ [extracellular space] -> Guanosine [cytosol] + H+ [cytosol]
   Genes: WP_021296797.1

23. Guanine reversible transport via proton symport (GUAt2r)
   Guanine [extracellular space] + H+ [extracellular space] -> Guanine [cytosol] + H+ [cytosol]
   Genes: WP_031219346.1

24. H2O transport via diffusion (H2Ot)
   H2O [extracellular space] <-> H2O [cytosol]
   Genes: none (spontaneous)

25. H2St
   Hydrogen sulfide [extracellular space] <-> Hydrogen sulfide [cytosol]
   Genes: none (spontaneous)

26. Hypoxanthine reversible transport via proton symport (HXANt2r)
   H+ [extracellular space] + Hypoxanthine [extracellular space] -> H+ [cytosol] + Hypoxanthine [cytosol]
   Genes: WP_031219346.1

27. Potassium reversible transport  via proton symport (Kt2r)
   H+ [extracellular space] + Potassium [extracellular space] -> H+ [cytosol] + Potassium [cytosol]
   Genes: WP_021297911.1 or WP_021298412.1 or (WP_021297911.1 and WP_021297912.1)

28. L lactate reversible transport via proton symport (L_LACt2r)
   H+ [extracellular space] + L-Lactate [extracellular space] <-> H+ [cytosol] + L-Lactate [cytosol]
   Genes: WP_021298422.1 or WP_081654269.1

29. L lysine reversible transport via proton symport (LYSt2r)
   H+ [extracellular space] + L-Lysine [extracellular space] -> H+ [cytosol] + L-Lysine [cytosol]
   Genes: WP_021298594.1 or WP_081653918.1

30. D mannose transport in via proton symport (MANt2)
   H+ [extracellular space] + D-Mannose [extracellular space] -> H+ [cytosol] + D-Mannose [cytosol]
   Genes: WP_081654268.1

31. Sodium proton antiporter  HNA is 11 (NAt3_1)
   Sodium [cytosol] + H+ [extracellular space] -> H+ [cytosol] + Sodium [extracellular space]
   Genes: WP_021298117.1 or WP_081653927.1

32. Ammonia reversible transport (NH4t)
   Ammonium [extracellular space] <-> Ammonium [cytosol]
   Genes: WP_021298144.1 or WP_051189364.1 (can also be spontaneous)

33. NMN permease (NMNP)
   NMN [extracellular space] -> NMN [cytosol]
   Genes: WP_021296661.1

34. NO transport (diffusion) (NOt)
   Nitric oxide [extracellular space] <-> Nitric oxide [cytosol]

35. O2 transport  diffusion (O2t)
   O2 [extracellular space] <-> O2 [cytosol]
   Genes: none (spontaneous)

36. Phosphate reversible transport via symport (PIt2r)
   H+ [extracellular space] + Phosphate [extracellular space] <-> H+ [cytosol] + Phosphate [cytosol]
   Genes: WP_021294993.1

37. L proline reversible transport via proton symport (PROt2r)
   H+ [extracellular space] + L-Proline [extracellular space] <-> H+ [cytosol] + L-Proline [cytosol]
   Genes: WP_021294884.1 or WP_021298326.1 or WP_031217779.1

38. Pyruvate transport in via proton symport (PYRt2)
   H+ [extracellular space] + Pyruvate [extracellular space] <-> H+ [cytosol] + Pyruvate [cytosol]
   Genes: WP_021298422.1

39. Spermidine transport out via proton antiport (SPMDt3)
   Spermidine [cytosol] + H+ [extracellular space] -> H+ [cytosol] + Spermidine [extracellular space]
   Genes: WP_021298225.1

40. Succinate transport via proton symport (SUCCt2r)
   H+ [extracellular space] + Succinate [extracellular space] <-> H+ [cytosol] + Succinate [cytosol]

41. Thiamine transport in via proton symport (THMt2)
   H+ [extracellular space] + Thiamin [extracellular space] -> H+ [cytosol] + Thiamin [cytosol]

42. Uracil transport via facilated diffusion (URAt)
   Uracil [extracellular space] <-> Uracil [cytosol]
   Genes: WP_021297517.1

43. Urea transport via facilitate diffusion (UREAt)
   Urea [extracellular space] <-> Urea [cytosol]
   Genes: WP_021297986.1

44. Xanthosine transport in via proton symport (XTSNt2)
   H+ [extracellular space] + Xanthosine [extracellular space] <-> H+ [cytosol] + Xanthosine [cytosol]
   Genes: WP_021296797.1

45. Ornithine transport via diffusion (ORNt)
   Ornithine [extracellular space] <-> Ornithine [cytosol]
   Genes: WP_021297104.1

46. Putrescine/ornithine antiporter (PTRCORNt7)
   Ornithine [cytosol] + Putrescine [extracellular space] <-> Putrescine [cytosol] + Ornithine [extracellular space]
   Genes: WP_021298365.1

Genes: WP_081654267.1, WP_031218818.1, WP_021294920.1, WP_051189435.1, WP_021295381.1, WP_021295797.1, WP_021296210.1, WP_021297519.1, WP_081654098.1, WP_021297104.1, WP_021296797.1, WP_081654269.1, WP_021297063.1, WP_021297065.1, WP_021297066.1, WP_081654132.1, WP_051189402.1, WP_081654268.1, WP_021297986.1, WP_031219346.1, WP_021297911.1, WP_021298412.1, WP_021297912.1, WP_021298422.1, WP_021298594.1, WP_081653918.1, WP_021298117.1, WP_081653927.1, WP_021298144.1, WP_051189364.1, WP_021296661.1, WP_021294993.1, WP_021294884.1, WP_021298326.1, WP_031217779.1, WP_021298365.1, WP_021298225.1, WP_021297517.1